Vitamin B6 metabolism - Staphylococcus caprae
KEGG pathway scar00750
Organism: Staphylococcus caprae (Prokaryotes > Bacteria > Bacilli > Staphylococcus)
Genes are placed on KEGG's reference pathway by orthology. The organism may not use every step.
Class: Metabolism > Metabolism of cofactors and vitamins

Reactions
D-Ribose 5-phosphate + D-Glyceraldehyde 3-phosphate + L-Glutamine => Pyridoxal phosphate. D-Ribose 5-phosphate + D-Glyceraldehyde 3-phosphate + L-Glutamine <=> Pyridoxal phosphate + L-Glutamate + 3 H2O + Orthophosphate (R10089, EC 4.3.3.6). Catalysed by pyridoxal 5'-phosphate synthase pdxS subunit: DWB96_11975; pyridoxal 5'-phosphate synthase pdxT subunit: pdxT (DWB96_11970).
O-Phospho-4-hydroxy-L-threonine => 4-Hydroxy-L-threonine. O-Phospho-4-hydroxy-L-threonine + H2O <=> 4-Hydroxy-L-threonine + Orthophosphate (R05086, EC 4.2.3.1). Catalysed by threonine synthase: DWB96_07725.
Pyridoxal => Pyridoxal phosphate. ATP + Pyridoxal <=> ADP + Pyridoxal phosphate (R00174, EC 2.7.1.35). Catalysed by pyridoxine kinase: thiD (DWB96_11635).
Pyridoxine => Pyridoxine phosphate. ATP + Pyridoxine <=> ADP + Pyridoxine phosphate (R01909, EC 2.7.1.35). Catalysed by pyridoxine kinase: thiD.
Pyridoxamine => Pyridoxamine phosphate. ATP + Pyridoxamine <=> ADP + Pyridoxamine phosphate (R02493, EC 2.7.1.35). Catalysed by pyridoxine kinase: thiD.

Modules complete in this genome
Pyridoxal phosphate biosynthesis, R5P + glyceraldehyde-3P + glutamine => pyridoxal-P (M00916)
